Organism: Paenibacillus dendritiformis C454. Proteins placed by automatic annotation (unreviewed entries).

Member: choline trimethylamine-lyase (EC 4.3.99.4). Genes: cutC (PDENDC454_17188, H3SIR4)
  choline = trimethylamine + acetaldehyde [RHEA:35095]
Member. Genes: cutD (PDENDC454_17183, H3SIR3)
  glycyl-[protein] + reduced [flavodoxin] + S-adenosyl-L-methionine = glycin-2-yl radical-[protein] + semiquinone [flavodoxin] + 5'-deoxyadenosine + L-methionine + H(+) [RHEA:61976]

Pathway: choline degradation (amine and polyamine metabolism) in Paenibacillus dendritiformis C454.
